Pyridoxine 5'-phosphate biosynthesis in Saccharophagus degradans 2-40

Class: Cofactor biosynthesis. Proteins placed by automatic annotation (unreviewed entries).

Sub-pathway: pyridoxine 5'-phosphate from D-erythrose 4-phosphate
Step 5 of 5: pyridoxine 5'-phosphate synthase (EC 2.6.99.2). Genes: pdxJ (Sde_1713, Q21K06)
  3-amino-2-oxopropyl phosphate + 1-deoxy-D-xylulose 5-phosphate = pyridoxine 5'-phosphate + phosphate + 2 H2O + H(+) [RHEA:15265]
